One subsystem of AGORA2 Leuconostoc gelidum KCTC 3527, a genome-scale metabolic model of Leuconostoc gelidum KCTC 3527, version 2.01: 11 reactions and 13 genes.
Reactions are grouped by the subsystem they have in other AGORA2 strains.

1. adenylsuccinate lyase, EC 4.3.2.2
   N6-(1,2-Dicarboxyethyl)-AMP ⇌ AMP + Fumarate  (cytoplasm)
   Genes: WP_010017350.1 or EUI_RS0108070 or WP_010017350.1 or EUI_RS0108070

2. adenylosuccinate lyase, EC 4.3.2.2
   (S)-2-[5-Amino-1-(5-phospho-D-ribosyl)imidazole-4-carboxamido]succinate ⇌ 5-Amino-1-(5-Phospho-D-ribosyl)imidazole-4-carboxamide + Fumarate  (cytoplasm)
   Genes: EUI_RS0108070 or WP_010017350.1 or EUI_RS0108070 or WP_010017350.1

3. Phosphoribosylaminoimidazolecarboxamide Formyltransferase, EC 2.1.2.3
   10-Formyltetrahydrofolate + 5-Amino-1-(5-Phospho-D-ribosyl)imidazole-4-carboxamide ⇌ 5-Formamido-1-(5-phospho-D-ribosyl)imidazole-4-carboxamide + 5,6,7,8-Tetrahydrofolate  (cytoplasm)
   Genes: 927691.3.1545_12.peg

4. IMP Cyclohydrolase, EC 2.1.2.3, 3.5.4.10
   H2O + IMP ⇌ 5-Formamido-1-(5-phospho-D-ribosyl)imidazole-4-carboxamide  (cytoplasm)
   Genes: 927691.3.1545_12.peg

5. Glutamine Phosphoribosyldiphosphate Amidotransferase, EC 2.4.2.14
   L-glutamine + H2O + 5-Phospho-alpha-D-ribose 1-diphosphate → L-glutamate + Diphosphate + 5-Phospho-beta-D-ribosylamine  (cytoplasm)
   Genes: 927691.3.1542.peg

6. phosphoribosylglycinamide synthetase, EC 6.3.4.13
   ATP + Glycine + 5-Phospho-beta-D-ribosylamine → ADP + N1-(5-Phospho-D-ribosyl)glycinamide + H+ + phosphate  (cytoplasm)
   Genes: 927691.3.1547.peg

7. phosphoribosylglycinamide formyltransferase, irreversible, EC 2.1.2.2
   10-Formyltetrahydrofolate + N1-(5-Phospho-D-ribosyl)glycinamide → N2-Formyl-N1-(5-phospho-D-ribosyl)glycinamide + H+ + 5,6,7,8-Tetrahydrofolate  (cytoplasm)
   Genes: 927691.3.1544_3.peg

8. Phosphoribosylformylglycinamidine Synthase, EC 6.3.5.3
   ATP + N2-Formyl-N1-(5-phospho-D-ribosyl)glycinamide + L-glutamine + H2O → ADP + 2-(Formamido)-N1-(5-phospho-D-ribosyl)acetamidine + L-glutamate + H+ + phosphate  (cytoplasm)
   Genes: 927691.3.1539_7.peg or 927691.3.1540_6.peg or 927691.3.1541_5.peg

9. phosphoribosylaminoimidazole synthase, EC 6.3.3.1
   ATP + 2-(Formamido)-N1-(5-phospho-D-ribosyl)acetamidine → ADP + 5-amino-1-(5-phospho-D-ribosyl)imidazole + 2 H+ + phosphate  (cytoplasm)
   Genes: 927691.3.1543_8.peg

10. Phosphoribosylaminoimidazole carboxylase, EC 4.1.1.21
   5-amino-1-(5-phospho-D-ribosyl)imidazole + ATP + Bicarbonate → 5-amino-1-(5-phospho-D-ribosyl)imidazole-4-carboxylate + ADP + H+ + phosphate  (cytoplasm)
   Genes: 927691.3.1536_22.peg or 927691.3.1537_9.peg

11. phosphoribosylaminoimidazolesuccinocarboxamide synthase, EC 6.3.2.6
   5-amino-1-(5-phospho-D-ribosyl)imidazole-4-carboxylate + L-aspartate + ATP → (S)-2-[5-Amino-1-(5-phospho-D-ribosyl)imidazole-4-carboxamido]succinate + ADP + H+ + phosphate  (cytoplasm)
   Genes: 927691.3.1538_10.peg

Subsystem: Purine synthesis